# Cell cycle organisation > mitosis and meiosis > meiotic recombination > DNA strand exchange > HOP2-MND1 presynaptic filament stabilization complex > component MND1

Organism: Schrenkiella parvula
Source: MapMan bin assignment (PLAZA 5.0)

Genes assigned to this bin (2):
- Sp7g27093
- Sp7g27097

Identifier: 13.3.5.4.5.1
Parent bin: Cell cycle organisation > mitosis and meiosis > meiotic recombination > DNA strand exchange > HOP2-MND1 presynaptic filament stabilization complex
